D-serine metabolism

Organism: Cajanus Cajan
Source: PigeonpeaCyc enzyme list, placed on PMN pathways by enzyme name (computationally predicted pathway/genome database)

Identifier: PWY-6196
Synonyms: serine racemization; D serine biosynthesis
Pathway class: D-Amino Acid Degradation; Other Amino Acid Biosynthesis
Sub-pathways: D-serine degradation
Linked pathways: L-serine -> L-serine biosynthesis I
Evidence in the reference record: experimental
References: PMID 19249065

Summary (from the reference record of this pathway):
D-Amino acids are synthesized by amino acid racemases that catalyze the racemization of L- and D-amino acids, and a number of the enzymes such as alanine, aspartate, glutamate, serine, and phenylalanine racemase have been isolated and their genes cloned from microorganisms. Serine racemase is a unique enzyme discovered in eukaryotes, which requires pyridoxal 5-phosphate (PLP) as a coenzyme [PMID 19249065]. In plants, a number of D-amino acids such as D-alanine, D-aspartate, and D-glutamate were detected in pea seedlings barley grain, blossoms of hops and tobacco leaves.

Reactions in order:
1. L-serine <=> D-serine (EC 5.1.1.10, 5.1.1.18; 5.1.1.18-RXN)
   enzyme: serine racemase, encoded by CAJAN_11523.1
[D-serine degradation]
2. D-serine => 2-aminoprop-2-enoate + H2O (RXN-15581)
   enzyme: D-serine ammonia-lyase (pyruvate-forming), encoded by CAJAN_11523.1
3. 2-aminoprop-2-enoate => 2-iminopropanoate (RXN-15124; spontaneous)
4. 2-iminopropanoate + H2O => pyruvate + ammonium (EC 3.5.99.10; RXN-15127; spontaneous)
   enzyme: 2-iminopropanoate deaminase, encoded by CAJAN_47658.1, CAJAN_47851.1, CAJAN_05880.1

Genes (4): CAJAN_11523.1, CAJAN_47658.1, CAJAN_47851.1, CAJAN_05880.1
